# Mannose type O-glycan biosynthesis - Gimesia panareensis
KEGG pathway gpn00515
Organism: Gimesia panareensis (Prokaryotes > Bacteria > Planctomycetota > Gimesia)
Projected from a reference pathway through KEGG orthologs, so not all of it need apply to this organism.
Class: Metabolism > Glycan biosynthesis and metabolism

Reactions
Dolichyl phosphate D-mannose + [Protein]-L-serine => (Man)1 (Ser/Thr)1. Dolichyl phosphate D-mannose + [Protein]-L-serine <=> Dolichyl phosphate + G13027 (R07620, EC 2.4.1.109). Catalysed by dolichyl-phosphate-mannose-protein mannosyltransferase: Pan110_54090.
